NAD biosynthesis in Candidatus Nitrosopelagicus brevis CN25

Genome GCF_000812185.1 (Nitrososphaerota); 4 of 9 orthologous groups present.

- NadA, Quinolinate synthase (COG0379; EC 2.5.1.72): T478_RS02410 (WP_048104892.1, 311 aa)
  iminosuccinate + dihydroxyacetone phosphate = quinolinate + phosphate + 2 H2O + H(+)
- NadC, Nicotinate-nucleotide pyrophosphorylase (COG0157; EC 2.4.2.19): T478_RS02415 (WP_048104894.1, 275 aa)
  nicotinate beta-D-ribonucleotide + CO2 + diphosphate = quinolinate + 5-phospho-alpha-D-ribose 1-diphosphate + 2 H(+)
- NadE, NAD+ synthase (COG0171; EC 6.3.1.5): T478_RS04050 (WP_048105417.1, 260 aa)
  deamido-NAD(+) + NH4(+) + ATP = AMP + diphosphate + NAD(+) + H(+)
- NadR, Nicotinamide mononucleotide adenylyltransferase (COG1056; EC 2.7.7.1): T478_RS05890 (WP_048105970.1, 198 aa), T478_RS07040 (WP_048106464.1, 164 aa)
  beta-nicotinamide D-ribonucleotide + ATP + H(+) = diphosphate + NAD(+)
Not found in this genome: NadB (COG0029), PncB (COG1488), NadD (COG1057), PncC (COG1546), NadR3 (COG3172)
